L-isoleucine biosynthesis in Pedobacter chinensis

Class: Amino-acid biosynthesis. Proteins placed by automatic annotation (unreviewed entries).

Sub-pathway: 2-oxobutanoate from L-threonine
Step 1 of 1: threonine ammonia-lyase (EC 4.3.1.19). Genes: ilvA (DU508_10780, A0A369PTW5)
  L-threonine = 2-oxobutanoate + NH4(+) [RHEA:22108]

Sub-pathway: L-isoleucine from 2-oxobutanoate
Step 1 of 4: acetolactate synthase (EC 2.2.1.6). Genes: ilvN (DU508_10830, A0A369PTX5), ilvB (DU508_10835, A0A369PV05)
  2 pyruvate + H(+) = (2S)-2-acetolactate + CO2 [RHEA:25249]
Step 2 of 4: ketol-acid reductoisomerase (NADP(+)) (EC 1.1.1.86); ketol-acid reductoisomerase [NAD(P)(+)] (EC 1.1.1.383). Genes: ilvC (DU508_10820, A0A369PZI4)
  (2R)-2,3-dihydroxy-3-methylbutanoate + NADP(+) = (2S)-2-acetolactate + NADPH + H(+) [RHEA:22068]
  (2R,3R)-2,3-dihydroxy-3-methylpentanoate + NADP(+) = (S)-2-ethyl-2-hydroxy-3-oxobutanoate + NADPH + H(+) [RHEA:13493]
Step 3 of 4: dihydroxy-acid dehydratase (EC 4.2.1.9). Genes: ilvD (DU508_10845, A0A369PUA8)
  (2R,3R)-2,3-dihydroxy-3-methylpentanoate = (S)-3-methyl-2-oxopentanoate + H2O [RHEA:27694]
  (2R)-2,3-dihydroxy-3-methylbutanoate = 3-methyl-2-oxobutanoate + H2O [RHEA:24809]
Step 4 of 4: branched-chain-amino-acid transaminase (EC 2.6.1.42). Genes: DU508_19660 (A0A369PQ93)
  L-valine + 2-oxoglutarate = 3-methyl-2-oxobutanoate + L-glutamate [RHEA:24813]
  L-leucine + 2-oxoglutarate = 4-methyl-2-oxopentanoate + L-glutamate [RHEA:18321]
  L-isoleucine + 2-oxoglutarate = (S)-3-methyl-2-oxopentanoate + L-glutamate [RHEA:24801]
Step 4 of 4: branched-chain-amino-acid transaminase (EC 2.6.1.42). Genes: ilvE (DU508_10850, A0A369PY22)
  L-valine + 2-oxoglutarate = 3-methyl-2-oxobutanoate + L-glutamate [RHEA:24813]
  L-isoleucine + 2-oxoglutarate = (S)-3-methyl-2-oxopentanoate + L-glutamate [RHEA:24801]
  L-leucine + 2-oxoglutarate = 4-methyl-2-oxopentanoate + L-glutamate [RHEA:18321]
